A KEGG organism pathway
Organism: Chryseobacterium indologenes (Prokaryotes > Bacteria > Bacteroidota > Chryseobacterium)
Projected from a reference pathway through KEGG orthologs, so not all of it need apply to this organism.

Reactions:
- Taurine => 5-L-Glutamyl-taurine. (5-L-Glutamyl)-peptide + Taurine <=> Peptide + 5-L-Glutamyl-taurine (R01687, EC 2.3.2.2). Catalysed by gamma-glutamyltranspeptidase / glutathione hydrolase: ggt (CEQ15_02290).
- L-Alanine <=> Pyruvate. L-Alanine + NAD+ + H2O <=> Pyruvate + Ammonia + NADH + H+ (R00396, EC 1.4.1.1). Catalysed by alanine dehydrogenase: CEQ15_01400.

The pathway described above: Taurine and hypotaurine metabolism - Chryseobacterium indologenes
KEGG pathway cio00430
Class: Metabolism > Metabolism of other amino acids
